Clusters of the STRING functional association network
Organism: Bacteroides thetaiotaomicron VPI-5482

Lipopolysaccharide biosynthesis, and ABC transporters: BT_0535, kdsB, BT_0834, mgsA, BT_1662, BT_1677, lpxK, BT_1975, BT_1976, BT_2142, mgsA-2, BT_2151, BT_2152, BT_2153, BT_2154, BT_2155, BT_2417, BT_2747, BT_3306, BT_3336, BT_3697, BT_3837, BT_3838, BT_3839, BT_4004, BT_4205, lpxC/fabZ, lpxD, BT_4321
Lipopolysaccharide biosynthesis, and Phospholipid transport: kdsB, BT_0834, BT_1662, BT_1677, lpxK, BT_2142, BT_2417, BT_2747, BT_3306, BT_3336, BT_3697, BT_3837, BT_3838, BT_3839, BT_4004, BT_4205, lpxC/fabZ, lpxD, BT_4321
Lipopolysaccharide biosynthesis: kdsB, BT_1677, lpxK, BT_2747, BT_3306, BT_3336, BT_3697, BT_4004, BT_4205, lpxC/fabZ, lpxD, BT_4321
Lipid A biosynthesis: BT_3336, BT_3697, BT_4004, BT_4205, lpxC/fabZ, lpxD
Lipopolysaccharide biosynthesis, and KdsC family: kdsB, BT_1677, lpxK, BT_2747, BT_3306, BT_4321
Phospholipid transport, and Permease LptG/LptF-related: BT_0834, BT_2142, BT_2417, BT_3837, BT_3838, BT_3839
Mixed, incl. Methylglyoxal synthase, and RNA 3-end processing: BT_0535, mgsA, BT_1975, BT_1976, mgsA-2, BT_2151, BT_2152, BT_2153, BT_2154, BT_2155
Mixed, incl. Methylthiotransferase, and Long-chain fatty acid metabolic process: BT_2151, BT_2152, BT_2153, BT_2154, BT_2155
Methylglyoxal synthase, and RNA 3-end processing: BT_0535, mgsA, BT_1975, BT_1976, mgsA-2
Mixed, incl. Phosphatidylglycerol metabolic process, and Glycosyltransferase family 87: BT_0871, BT_0873, BT_0874, BT_1522, BT_1523, BT_1524, BT_1525, BT_1526, BT_1752, BT_2046, BT_2382, BT_2801, BT_3000, BT_3386, BT_3387, BT_3388, BT_3389, BT_3390, BT_3576, BT_3978
Mixed, incl. Inositol phosphate metabolism, and Inositolphosphotransferase Aur1/Ipt1: BT_1522, BT_1523, BT_1524, BT_1525, BT_1526, BT_2801
Mixed, incl. Glycosyltransferase family 87, and GtrA-like protein: BT_0871, BT_0873, BT_0874, BT_1752, BT_3000, BT_3386, BT_3387, BT_3388, BT_3389, BT_3390
Mixed, incl. L28p-like, and Zinc-binding ribosomal protein: rpmG, rpmB, rpmE2, rpsU, rpsT, rpmH
Glycosyltransferase family 87, and GtrA-like protein: BT_3386, BT_3387, BT_3388, BT_3389, BT_3390
Mixed, incl. Haloacid dehalogenase-like hydrolase, and Protein of unknown function DUF805: BT_1204, BT_1205, BT_1206, BT_1207, BT_1208, BT_1437, BT_4184, BT_4315
Mixed, incl. Base-excision repair, and Exodeoxyribonuclease III activity: BT_0169, BT_0170, BT_0172, BT_0627, BT_0628, BT_0629, BT_0630, BT_0631, BT_0633, nhaA, nth, BT_1899, BT_1900, ung, nfo
DNA-(apurinic or apyrimidinic site) endonuclease activity, and Base-excision repair, AP site formation: BT_0630, nth, BT_1899, BT_1900, ung, nfo
Mixed, incl. Solute:proton antiporter activity, and Dihydrofolate reductase activity: BT_0627, BT_0628, BT_0629, BT_0631, BT_0633, nhaA
Mixed, incl. Phosphate ion transport, and Polyphosphate kinase activity: BT_0009, BT_0540, ppk, BT_0778, BT_0875, BT_0876, BT_0877, BT_0878, BT_0879, BT_0880, BT_0881, BT_0882, BT_0883, BT_1320, pstB, BT_1322, BT_1323, BT_1324, BT_1327, BT_2018, ppk-2, BT_2020
Phosphate transport, and Polyphosphate kinase activity: BT_0009, BT_0540, ppk, BT_0778, BT_1320, pstB, BT_1322, BT_1323, BT_1324, BT_1327, BT_2018, ppk-2, BT_2020
Phosphate transport, and Bacterial extracellular solute-binding protein: BT_1320, pstB, BT_1322, BT_1323, BT_1324
Polyphosphate kinase activity, and Phosphate transporter: BT_0540, ppk, BT_0778, BT_2018, ppk-2, BT_2020
Mixed, incl. Putrescine metabolic process, and Carbon-nitrogen hydrolase: BT_0875, BT_0876, BT_0877, BT_0878, BT_0879, BT_0880
Mostly uncharacterized, incl. TPR repeat, and Localization within membrane: BT_0198, BT_0239, prmA, BT_0315, BT_0316, BT_0327, BT_0328, BT_0410, BT_0421, BT_0576, BT_0577, BT_0591, BT_0631a, BT_0900, BT_1144, BT_1240, BT_1477, BT_1517, BT_1613, BT_1614, BT_1675, BT_1684, BT_1745, BT_1976a, BT_2140, BT_2179, BT_2205, BT_2228, BT_2564, BT_2816, BT_2817, BT_2844, BT_3341, BT_3342, BT_3418, BT_3460, BT_3462, BT_3463, BT_3464, BT_3577, BT_3578, BT_3727, BT_3732, BT_3912, BT_3949, BT_4047, BT_4048, BT_4191, truA, BT_4238, BT_4239, BT_4306, BT_4341, BT_4361, BT_4381, BT_4382, BT_4719, BT_4720, BT_4721
Mostly uncharacterized, incl. TPR repeat, and Localization within membrane: BT_0198, BT_0239, prmA, BT_0315, BT_0316, BT_0327, BT_0328, BT_0410, BT_0421, BT_0576, BT_0577, BT_0591, BT_0631a, BT_0900, BT_1144, BT_1240, BT_1477, BT_1517, BT_1613, BT_1614, BT_1675, BT_1684, BT_1745, BT_1976a, BT_2140, BT_2179, BT_2205, BT_2228, BT_2564, BT_2816, BT_2817, BT_2844, BT_3341, BT_3342, BT_3418, BT_3460, BT_3462, BT_3463, BT_3464, BT_3577, BT_3578, BT_3727, BT_3732, BT_3912, BT_3949, BT_4191, BT_4306, BT_4341, BT_4361, BT_4381, BT_4382, BT_4719, BT_4720, BT_4721
Mostly uncharacterized, incl. TPR repeat, and Thioredoxin-like: BT_0198, BT_0239, BT_0327, BT_0328, BT_0410, BT_0421, BT_0576, BT_0577, BT_0591, BT_0631a, BT_0900, BT_1144, BT_1240, BT_1477, BT_1517, BT_1613, BT_1614, BT_1675, BT_1684, BT_1745, BT_1976a, BT_2140, BT_2179, BT_2205, BT_2228, BT_2564, BT_2816, BT_2817, BT_2844, BT_3341, BT_3342, BT_3418, BT_3577, BT_3578, BT_3727, BT_3732, BT_3912, BT_3949, BT_4191, BT_4306, BT_4341, BT_4361, BT_4381, BT_4382, BT_4719, BT_4720, BT_4721
Mostly uncharacterized, incl. Thioredoxin-like, and Outer membrane protein beta-barrel domain 2: BT_0198, BT_0239, BT_0327, BT_0328, BT_0410, BT_0576, BT_0577, BT_0591, BT_0631a, BT_0900, BT_1144, BT_1240, BT_1477, BT_1517, BT_1675, BT_1684, BT_1976a, BT_2140, BT_2179, BT_2228, BT_2564, BT_2816, BT_2817, BT_3418, BT_3577, BT_3578, BT_3727, BT_3949, BT_4191, BT_4306, BT_4341, BT_4361, BT_4719, BT_4720, BT_4721
Mostly uncharacterized, incl. Thioredoxin-like, and TPR repeat: BT_0198, BT_0239, BT_0327, BT_0328, BT_0410, BT_0576, BT_0577, BT_0591, BT_0631a, BT_0900, BT_1144, BT_1240, BT_1477, BT_1517, BT_1675, BT_1684, BT_1976a, BT_2179, BT_2228, BT_2564, BT_2816, BT_2817, BT_3418, BT_3727, BT_3949, BT_4191, BT_4306, BT_4341, BT_4361
Mostly uncharacterized, incl. Thioredoxin-like, and Fucose catabolic process: BT_0198, BT_0239, BT_0410, BT_0576, BT_0577, BT_0591, BT_0900, BT_1240, BT_1477, BT_1517, BT_1684, BT_2564, BT_3418, BT_3727, BT_3949, BT_4306, BT_4341
Mixed, incl. Domain of unknown function DUF4369, and Protein of unknown function DUF4270: BT_0239, BT_0410, BT_0576, BT_0577, BT_0591, BT_0900, BT_1684, BT_2564, BT_3727, BT_3949, BT_4306, BT_4341
Mixed, incl. Protein of unknown function DUF4270, and Sporulation-like domain superfamily: BT_0239, BT_0410, BT_3727, BT_3949, BT_4306, BT_4341
Mixed, incl. Fucose catabolic process, and Fibrobacter succinogenes major paralogous domain: BT_0198, BT_1240, BT_1477, BT_1517, BT_3418
Mixed, incl. Smr domain, and Sel1-like repeat: BT_0631a, BT_1144, BT_1675, BT_1976a, BT_2179, BT_2228, BT_2816, BT_2817, BT_4191, BT_4361
Mixed, incl. Sel1-like repeat, and Isopentenyl-diphosphate delta-isomerase activity: BT_1976a, BT_2816, BT_2817, BT_4191, BT_4361
Mixed, incl. malonyl-CoA metabolic process, and Carbohydrate-binding-like fold: BT_0421, BT_1613, BT_1614, BT_1745, BT_2205, BT_2844, BT_3341, BT_3342, BT_3732, BT_3912
Mixed, incl. malonyl-CoA metabolic process, and Carbohydrate-binding-like fold: BT_1745, BT_2205, BT_3341, BT_3342, BT_3732
Mostly uncharacterized, incl. UvrD-like helicase C-terminal domain, and Endonuclease/exonuclease/phosphatase: BT_0575, BT_0890, BT_1616, BT_1665, BT_2418, BT_3166, BT_3979, BT_3980, BT_3981, BT_3982, BT_4204
Mixed, incl. UvrD-like helicase C-terminal domain, and rRNA methylation: BT_0575, BT_1665, BT_3979, BT_3980, BT_3981, BT_3982
Mixed, incl. Endonuclease/exonuclease/phosphatase, and Helix-turn-helix XRE-family like proteins: BT_0890, BT_1616, BT_2418, BT_3166, BT_4204
Mixed, incl. Membrane organization, and Serine-type endopeptidase activity: BT_0573, BT_0667, BT_0807, BT_0808, BT_0809, BT_0810, BT_0814, BT_0887, BT_0888, BT_0896, BT_0921, BT_0968, BT_1085, BT_1475, BT_2133, BT_2759, BT_2762, BT_2796, BT_2838, BT_3247, BT_3318, BT_3319, BT_3321, BT_3355, BT_3427, lolD, BT_3723, BT_3724, BT_3725, BT_3846, BT_3847, BT_3848, BT_3849, BT_3850, BT_3852, BT_3927, BT_3928, BT_3930, BT_4254, BT_4256, BT_4367, BT_4371
